Organism: Haloferax marinisediminis. Proteins placed by automatic annotation (unreviewed entries).

Sub-pathway: CTP from cytidine
Step 1 of 3: uridine/cytidine kinase (EC 2.7.1.48). Genes: udk (GJR98_08840, A0A6G1Z3D4)
  uridine + ATP = UMP + ADP + H(+) [RHEA:16825]
  cytidine + ATP = CMP + ADP + H(+) [RHEA:24674]

Pathway: CTP biosynthesis via salvage pathway (pyrimidine metabolism) in Haloferax marinisediminis.
